Organism: Mycena chlorophos. Proteins placed by automatic annotation (unreviewed entries).

Other members. Genes: HMN09_00511200 (A0A8H6T9W0)

Pathway: 7,8-dihydroneopterin triphosphate biosynthesis (cofactor biosynthesis) in Mycena chlorophos.
